Organism: Fragaria vesca subsp. Vesca
Source: Fvesca_vescaCyc enzyme list, placed on PMN pathways by enzyme name (computationally predicted pathway/genome database)

Reactions in order:
1. a 1,2-diacyl-sn-glycerol 3-diphosphate + H2O => a phosphatidate + phosphate + H+ (EC 3.6.1.75)
   enzyme: diacylglycerol pyrophosphate phosphatase, encoded by FvH4_4g26640, FvH4_5g16740
   follows step 5
2. a 1-phosphatidyl-1D-myo-inositol 4,5-bisphosphate + H2O => a 1,2-diacyl-sn-glycerol + D-myo-inositol (1,4,5)-trisphosphate + H+ (EC 3.1.4.11)
   enzyme: 1-phosphatidylinositol-4,5-bisphosphate phosphodiesterase, encoded by FvH4_6g46490, FvH4_7g24470, FvH4_7g24471, FvH4_3g38660, FvH4_3g38680, FvH4_3g38700
3. ATP + a 1,2-diacyl-sn-glycerol => H+ + a phosphatidate + ADP (EC 2.7.1.107)
   enzyme: diacylglycerol kinase, encoded by FvH4_2g17140, FvH4_6g44410, FvH4_7g15100, FvH4_3g21140, FvH4_4g08400, FvH4_5g14210, FvH4_5g20680, FvH4_5g26520, FvH4_1g25600, FvH4_6g29230
4. a phosphatidylcholine + H2O => a phosphatidate + choline + H+ (EC 3.1.4.4)
   enzyme: phosphatidylcholine cholineesterase, encoded by FvH4_2g29120, FvH4_2g37900, FvH4_2g41120, FvH4_7g08510, FvH4_7g08520, FvH4_7g08521, FvH4_7g12760, FvH4_4g18810, FvH4_5g01270, FvH4_5g01272, FvH4_5g01274, FvH4_5g01290, FvH4_5g28780, FvH4_5g28800, FvH4_1g03170, FvH4_1g11000, FvH4_1g11020, FvH4_6g06940, FvH4_6g29920, FvH4_6g33140
5. a phosphatidate + ATP <=> a 1,2-diacyl-sn-glycerol 3-diphosphate + ADP (EC 2.7.4)
   no enzyme is linked to this step in the database
   follows step 1, 3

Genes (38): FvH4_4g26640, FvH4_5g16740, FvH4_6g46490, FvH4_7g24470, FvH4_7g24471, FvH4_3g38660, FvH4_3g38680, FvH4_3g38700, FvH4_2g17140, FvH4_6g44410, FvH4_7g15100, FvH4_3g21140, FvH4_4g08400, FvH4_5g14210, FvH4_5g20680, FvH4_5g26520, FvH4_1g25600, FvH4_6g29230, FvH4_2g29120, FvH4_2g37900, FvH4_2g41120, FvH4_7g08510, FvH4_7g08520, FvH4_7g08521, FvH4_7g12760, FvH4_4g18810, FvH4_5g01270, FvH4_5g01272, FvH4_5g01274, FvH4_5g01290, FvH4_5g28780, FvH4_5g28800, FvH4_1g03170, FvH4_1g11000, FvH4_1g11020, FvH4_6g06940, FvH4_6g29920, FvH4_6g33140

This is the pathway phosphatidate metabolism, as a signaling molecule

Identifier: PWY-7039
Synonyms: PA metabolism
Pathway class: Phospholipid Biosynthesis
Evidence in the reference record: computational

Summary (from the reference record of this pathway):
Phosphatidate (PA) is an intermediate in structural lipid biosynthesis (see phospholipid biosynthesis II and triacylglycerol biosynthesis). PA has also emerged as an important second messenger in plants as it was known for animals. In plants, PA is rapidly and transiently generated in response to a number of biotic (pathogens) and abiotic (such as cold and salt stress) stimulates (reviewed in [PMID 16023886]). Using a so-called differential labeling method, it was shown that there are two pathways, the phospholipase C and diacylglycerol kinase pathway (PLC pathway), and the phospholipase D pathway (PLD pathway), that generate PA as a signaling molecule in response to environmental signals (reviewed in [PMID 19394438]). In the PLC pathway, phosphatidylinositol-4,5-bisphosphate, derived from phosphatidylinositol, is converted to diacylglycerol which is rapidly phosphorylated to PA. In the PLD pathway, PA is directly formed from structural lipid phosphatidylcholine. The two pathways are differentially activated in response to different stimulates [PMID 16023886]. Once formed, PA can be further converted to diacylglycerol pyrophosphate (DGPP) by PA kinase (reviewed in [PMID 16469533]). This is a possible mechanism in PA attenuation. Interestingly, mammals do not seem to have PA kinase activity.
